Molybdopterin biosynthesis in Jiella endophytica

Class: Cofactor biosynthesis. Proteins placed by automatic annotation (unreviewed entries).

Member: molybdopterin synthase (EC 2.8.1.12). Genes: E3C22_20010 (A0A4Y8RD76)
  2 [molybdopterin-synthase sulfur-carrier protein]-C-terminal-Gly-aminoethanethioate + cyclic pyranopterin phosphate + H2O = molybdopterin + 2 [molybdopterin-synthase sulfur-carrier protein]-C-terminal Gly-Gly + 2 H(+) [RHEA:26333]
Member: molybdopterin molybdotransferase (EC 2.10.1.1). Genes: E3C22_06795 (A0A4Y8RN52)
  adenylyl-molybdopterin + molybdate = Mo-molybdopterin + AMP + H(+) [RHEA:35047]
Member: GTP 3',8-cyclase (EC 4.1.99.22). Genes: moaA (E3C22_22875, A0A4Y8R8Y9)
  GTP + AH2 + S-adenosyl-L-methionine = (8S)-3',8-cyclo-7,8-dihydroguanosine 5'-triphosphate + 5'-deoxyadenosine + L-methionine + A + H(+) [RHEA:49576]
Member: cyclic pyranopterin monophosphate synthase (EC 4.6.1.17). Genes: moaC (E3C22_06790, A0A4Y8RP47)
  (8S)-3',8-cyclo-7,8-dihydroguanosine 5'-triphosphate = cyclic pyranopterin phosphate + diphosphate [RHEA:49580]
Other members. Genes: moaB (E3C22_08590, A0A4Y8RP12)
